Organism: Streptomyces violaceusniger. Proteins placed by automatic annotation (unreviewed entries).

Member: enoyl-[acyl-carrier-protein] reductase (NADH) (EC 1.3.1.9). Genes: SVIO_032060 (A0A4D4L3L0)
  a 2,3-saturated acyl-[ACP] + NAD(+) = a (2E)-enoyl-[ACP] + NADH + H(+) [RHEA:10240]

Pathway: mycolic acid biosynthesis (lipid metabolism) in Streptomyces violaceusniger.
